Organism: Triticum aestivum
Source: MapMan bin assignment (PLAZA 5.0)

Helicase (3):
LOC123101429, LOC123121993, LOC123112482

R-loop removal (20):
LOC123040218, LOC123059068, LOC123060545, LOC123066253, LOC123069106, LOC123075302, LOC123077623, LOC123104259, LOC123112523, LOC123114486, LOC123122023, LOC123127239, LOC123128899, LOC123136938, LOC123139457, LOC123146053, LOC123148155, LOC123159626, LOC123166519, LOC123167065

MapMan bin: RNA biosynthesis > RNA polymerase II-dependent transcription > transcription termination
Identifier: 15.3.6
Parent bin: RNA biosynthesis > RNA polymerase II-dependent transcription
Child terms with annotated genes: RNA biosynthesis > RNA polymerase II-dependent transcription > transcription termination > helicase (SEN1) (3); RNA biosynthesis > RNA polymerase II-dependent transcription > transcription termination > R-loop removal (20)
